Folate transport and metabolism - Flavobacterium litorale
KEGG pathway flo04981
Organism: Flavobacterium litorale (Prokaryotes > Bacteria > Bacteroidota > Flavobacterium)
Derived from the reference map by orthology, which does not show that the pathway is active here.
Class: Organismal Systems > Digestive system

[Genes]
  K1I41_03160: 5-formyltetrahydrofolate cyclo-ligase [K01934; EC 6.3.3.2]
  K1I41_06010: dihydrofolate reductase [K00287; EC 1.5.1.3]
  K1I41_10885: serine hydroxymethyltransferase [K00600; EC 2.1.2.1]
  K1I41_06020: thymidylate synthase [K00560; EC 2.1.1.45]
  K1I41_09215: thymidylate synthase [K00560; EC 2.1.1.45]
